Arginine and proline metabolism in Desulfosporosinus acidiphilus SJ4
Subsystem of EMBL GEMs Desulfosporosinus acidiphilus SJ4, a genome-scale metabolic model of Desulfosporosinus acidiphilus SJ4. It holds 29 reactions and 28 genes.
The model file names no subsystems; reactions are grouped by the subsystem or pathway that their identifiers have in BiGG, VMH, KEGG or MetaCyc, so a group may be only a fragment of its pathway.

1. Adenosylmethionine decarboxylase (ADMDC), EC 4.1.1.50
   S-Adenosyl-L-methionine + H+ => S-Adenosylmethioninamine + CO2  (cytosol)
   Genes: WP_014826902.1

2. Spermidine synthase (SPMS), EC 2.5.1.16
   S-Adenosylmethioninamine + Putrescine => 5-Methylthioadenosine + H+ + Spermidine  (cytosol)
   Genes: WP_014825244.1 or WP_014826427.1

3. 5  methylthioadenosine phosphorylase (MTAP), EC 2.4.2.28
   5-Methylthioadenosine + Phosphate => Adenine + 5-Methylthio-5-deoxy-D-ribose 1-phosphate  (cytosol)
   Genes: WP_014826755.1 or WP_083845612.1

4. 5-methylthioribose-1-phosphate isomerase (MTRI), EC 5.3.1.23
   5-Methylthio-5-deoxy-D-ribose 1-phosphate <=> 5-Methylthio-5-deoxy-D-ribulose 1-phosphate  (cytosol)
   Genes: WP_014828515.1

5. 5-Methylthio-5-deoxy-D-ribulose 1-phosphate dehydratase (MDRPD), EC 4.2.1.109
   5-Methylthio-5-deoxy-D-ribulose 1-phosphate => H2O + 2,3-diketo-5-methylthio-1-phosphopentane  (cytosol)

6. 2,3-diketo-5-methylthio-1-phosphopentane degradation reaction (DKMPPD)
   H2O + O2 + 2,3-diketo-5-methylthio-1-phosphopentane => Formate + 2 H+ + Phosphate + 2-keto-4-methylthiobutyrate  (cytosol)

7. 2-keto-4-methylthiobutyrate transamination (UNK3), EC 2.6.1.5, 2.6.1.57
   L-Glutamate + 2-keto-4-methylthiobutyrate => 2-Oxoglutarate + L-Methionine  (cytosol)

8. 4-aminobutyrate transaminase (ABTA), EC 2.6.1.19
   4-Aminobutanoate + 2-Oxoglutarate => L-Glutamate + Succinic semialdehyde  (cytosol)
   Genes: WP_014826920.1 or WP_014827616.1

9. N-acetylglutamate synthase (ACGS), EC 2.3.1.1
   Acetyl-CoA + L-Glutamate => N-Acetyl-L-glutamate + CoA + H+  (cytosol)
   Genes: WP_014825608.1 or WP_014828085.1

10. Acetylglutamate kinase (ACGK), EC 2.7.2.8
   N-Acetyl-L-glutamate + ATP => N-Acetyl-L-glutamyl 5-phosphate + ADP  (cytosol)
   Genes: WP_014825609.1

11. N-acetyl-g-glutamyl-phosphate reductase (AGPR), EC 1.2.1.38
   N-Acetyl-L-glutamate 5-semialdehyde + NADP+ + Phosphate <=> N-Acetyl-L-glutamyl 5-phosphate + H+ + NADPH  (cytosol)
   Genes: WP_014825607.1

12. Acetylornithine transaminase (ACOTA), EC 2.6.1.11
   N2-Acetyl-L-ornithine + 2-Oxoglutarate <=> N-Acetyl-L-glutamate 5-semialdehyde + L-Glutamate  (cytosol)
   Genes: WP_014825610.1

13. Glutamate 5-kinase (GLU5K), EC 2.7.2.11
   ATP + L-Glutamate => ADP + L-Glutamate 5-phosphate  (cytosol)
   Genes: WP_014828133.1

14. Glutamate-5-semialdehyde dehydrogenase (G5SD), EC 1.2.1.41
   L-Glutamate 5-phosphate + H+ + NADPH => L-Glutamate 5-semialdehyde + NADP+ + Phosphate  (cytosol)
   Genes: WP_014828132.1

15. L-glutamate 5-semialdehyde dehydratase (spontaneous) (G5SADs)
   L-Glutamate 5-semialdehyde => 1-Pyrroline-5-carboxylate + H+ + H2O  (cytosol)
   Genes: none (spontaneous)

16. 1-pyrroline-5-carboxylate dehydrogenase (P5CD), EC 1.5.1.12
   1-Pyrroline-5-carboxylate + 2 H2O + NAD+ => L-Glutamate + H+ + NADH  (cytosol)
   Genes: WP_014826223.1

17. Pyrroline-5-carboxylate reductase (P5CR), EC 1.5.1.2
   1-Pyrroline-5-carboxylate + 2 H+ + NADPH => NADP+ + L-Proline  (cytosol)
   Genes: WP_014828134.1

18. Pyrroline-5-carboxylate reductase(nadh) (P5CRx), EC 1.5.99.8
   1-Pyrroline-5-carboxylate + 2 H+ + NADH => NAD+ + L-Proline  (cytosol)
   Genes: WP_014828134.1

19. Gamma-hydroxybutyrate dehydrogenase (NADH) (GHBDHx), EC 1.1.1.61
   H+ + NADH + Succinic semialdehyde <=> Gamma-hydroxybutyrate + NAD+  (cytosol)

20. Ornithine transaminase (ORNTA), EC 2.6.1.13
   2-Oxoglutarate + Ornithine => L-Glutamate + L-Glutamate 5-semialdehyde  (cytosol)
   Genes: WP_014825610.1 or WP_014827613.1

21. Putrescine Transaminase (PTRCTA), EC 2.6.1.82
   2-Oxoglutarate + Putrescine => 4-Aminobutanal + L-Glutamate  (cytosol)
   Genes: WP_014827613.1

22. Aminobutyraldehyde dehydrogenase (ABUTD), EC 1.2.1.3
   4-Aminobutanal + H2O + NAD+ => 4-Aminobutanoate + 2 H+ + NADH  (cytosol)
   Genes: WP_014828460.1

23. Aminopeptidase (pro-gly) (AMPTASEPG)
   H2O + L-Prolinylglycine => Glycine + L-Proline  (cytosol)
   Genes: WP_014827346.1

24. Carbamoyl-phosphate synthase (glutamine-hydrolysing) (CBPS), EC 6.3.5.5
   2 ATP + L-Glutamine + H2O + Bicarbonate => 2 ADP + Carbamoyl phosphate + L-Glutamate + 2 H+ + Phosphate  (cytosol)
   Genes: (WP_014825611.1 and WP_014825612.1) or (WP_014825611.1 and WP_014828585.1)

25. Ornithine carbamoyltransferase (OCBT), EC 2.1.3.3
   Carbamoyl phosphate + Ornithine <=> L-Citrulline + H+ + Phosphate  (cytosol)
   Genes: WP_014825615.1 or WP_014827031.1

26. Argininosuccinate synthase (ARGSS), EC 6.3.4.5
   L-Aspartate + ATP + L-Citrulline => AMP + N(omega)-(L-Arginino)succinate + H+ + Diphosphate  (cytosol)
   Genes: WP_014825616.1

27. Argininosuccinate lyase (ARGSL), EC 4.3.2.1
   N(omega)-(L-Arginino)succinate <=> L-Arginine + Fumarate  (cytosol)
   Genes: WP_041275945.1

28. Arginine decarboxylase (ARGDC), EC 4.1.1.19
   L-Arginine + H+ => Agmatine + CO2  (cytosol)
   Genes: WP_014825243.1

29. Ornithine Decarboxylase (ORNDC), EC 4.1.1.17
   H+ + Ornithine => CO2 + Putrescine  (cytosol)
   Genes: WP_014825243.1

Genes: WP_014826920.1, WP_014827616.1, WP_014828460.1, WP_014825609.1, WP_014825608.1, WP_014828085.1, WP_014825610.1, WP_014826902.1, WP_014825607.1, WP_014827346.1, WP_014825243.1, WP_041275945.1, WP_014825616.1, WP_014825611.1, WP_014825612.1, WP_014828585.1, WP_014828132.1, WP_014828133.1, WP_014826755.1, WP_083845612.1, WP_014828515.1, WP_014825615.1, WP_014827031.1, WP_014827613.1, WP_014826223.1, WP_014828134.1, WP_014825244.1, WP_014826427.1